L-isoleucine biosynthesis in Pelagibacterium halotolerans B2

Class: Amino-acid biosynthesis. Proteins placed by automatic annotation (unreviewed entries).

Sub-pathway: 2-oxobutanoate from L-threonine
Step 1 of 1: threonine ammonia-lyase (EC 4.3.1.19). Genes: ilvA (KKY_683, G4RD96)
  L-threonine = 2-oxobutanoate + NH4(+) [RHEA:22108]

Sub-pathway: 2-oxobutanoate from pyruvate
Step 1 of 3: (R)-citramalate synthase (EC 2.3.3.21). Genes: KKY_893 (G4RF64)
  pyruvate + acetyl-CoA + H2O = (3R)-citramalate + CoA + H(+) [RHEA:19045]

Sub-pathway: L-isoleucine from 2-oxobutanoate
Step 1 of 4: acetolactate synthase (EC 2.2.1.6). Genes: KKY_1935 (G4REX4), KKY_1936 (G4REX5)
  2 pyruvate + H(+) = (2S)-2-acetolactate + CO2 [RHEA:25249]
Step 2 of 4: ketol-acid reductoisomerase (NADP(+)) (EC 1.1.1.86); ketol-acid reductoisomerase [NAD(P)(+)] (EC 1.1.1.383). Genes: ilvC (KKY_1928, G4REW7)
  (2R)-2,3-dihydroxy-3-methylbutanoate + NADP(+) = (2S)-2-acetolactate + NADPH + H(+) [RHEA:22068]
  (2R,3R)-2,3-dihydroxy-3-methylpentanoate + NADP(+) = (S)-2-ethyl-2-hydroxy-3-oxobutanoate + NADPH + H(+) [RHEA:13493]
Step 3 of 4: dihydroxy-acid dehydratase (EC 4.2.1.9). Genes: ilvD (KKY_656, G4RCM3)
  (2R,3R)-2,3-dihydroxy-3-methylpentanoate = (S)-3-methyl-2-oxopentanoate + H2O [RHEA:27694]
  (2R)-2,3-dihydroxy-3-methylbutanoate = 3-methyl-2-oxobutanoate + H2O [RHEA:24809]
Step 4 of 4: branched-chain-amino-acid transaminase (EC 2.6.1.42). Genes: ilvE (KKY_2165, G4R681)
  L-valine + 2-oxoglutarate = 3-methyl-2-oxobutanoate + L-glutamate [RHEA:24813]
  L-leucine + 2-oxoglutarate = 4-methyl-2-oxopentanoate + L-glutamate [RHEA:18321]
  L-isoleucine + 2-oxoglutarate = (S)-3-methyl-2-oxopentanoate + L-glutamate [RHEA:24801]
